AGORA2 Helicobacter pylori 26695: Phenylalanine metabolism
Organism: Helicobacter pylori 26695
10 reactions and 9 genes.
Reactions are grouped by the subsystem they have in other AGORA2 strains.

reaction | equation | compartment | EC | gene rule | PMID
DDPA: 3-deoxy-D-arabino-heptulosonate 7-phosphate synthetase | D-Erythrose 4-phosphate + Water + Phosphoenolpyruvate -> 2-Dehydro-3-deoxy-D-arabino-heptonate 7-phosphate + hydrogenphosphate | cytoplasm | 4.1.2.15 | 85962.8.peg.142 | -
DHQS: 3-dehydroquinate synthase | 2-Dehydro-3-deoxy-D-arabino-heptonate 7-phosphate -> 3-Dehydroquinate + hydrogenphosphate | cytoplasm | 4.2.3.4 | 85962.8.peg.294 | -
DHQTi: 3-dehydroquinate dehydratase, irreversible | 3-Dehydroquinate -> 3-Dehydroshikimate + Water | cytoplasm | 4.2.1.10 | 85962.8.peg.1087 | -
SHK3Dr: shikimate dehydrogenase | 3-Dehydroshikimate + proton + Nicotinamide adenine dinucleotide phosphate - reduced <-> Nicotinamide adenine dinucleotide phosphate + Shikimate | cytoplasm | 1.1.1.25 | 85962.8.peg.1308 | -
SHKK: shikimate kinase | ATP + Shikimate -> ADP + proton + Shikimate 5-phosphate | cytoplasm | 2.7.1.71 | 85962.8.167_1.peg | -
PSCVT: 3-phosphoshikimate 1-carboxyvinyltransferase | Phosphoenolpyruvate + Shikimate 5-phosphate <-> 5-O-(1-Carboxyvinyl)-3-phosphoshikimate + hydrogenphosphate | cytoplasm | 2.5.1.19 | 85962.8.414_6.peg | -
CHORS: chorismate synthase | 5-O-(1-Carboxyvinyl)-3-phosphoshikimate -> chorismate + hydrogenphosphate | cytoplasm | 4.2.3.5 | 85962.8.694.peg | -
CHORM: chorismate mutase | chorismate -> Prephenate | cytoplasm | 5.4.99.5 | 85962.8.302_10.peg or 85962.8.703_10_21.peg | -
LARGNAT: L-arogenate:2-oxoglutarate aminotransferase | L-Arogenate + Oxaloacetate <-> L-aspartate + Prephenate | cytoplasm | 2.6.1.57 | 85962.8.703_10_21.peg | -
PHETA1: Phenylalanine Transaminase | 2-Oxoglutarate + L-phenylalanine <-> L-glutamate + keto-phenylpyruvate | cytoplasm | 2.6.1.1, 2.6.1.42, 2.6.1.5, 2.6.1.57, 2.6.1.58, 2.6.1.9 | 85962.8.703_10_21.peg | -